A KEGG organism pathway
Organism: Pan troglodytes (chimpanzee) (Eukaryotes > Animals > Mammals > Primates)
Derived from the reference map by orthology, which does not show that the pathway is active here.

Interactions and regulation (reference wiring, genes placed by orthology)
* Key: -> activation, -| inhibition, => induced expression, =| repressed expression, --- binding, -+- dissociation, ..> indirect effect, -/- lost interaction, ... state change.
* MYC => CCND2
* ITGAL/ITGB2 --- ICAM1
* ICAM1 -> HRAS/KRAS/NRAS
* HRAS/KRAS/NRAS -> MAP2K1/MAP2K2/100611792 [MAP2K2]
* MAP2K1/MAP2K2/100611792 [MAP2K2] -> MAPK3/MAPK1
* ICAM1 --- ITGAL/ITGB2
* CALR -> Calcium cation (indirect effect)
* Calcium cation -> PPP3CC group (PPP3CC, PPP3CA, PPP3CB, PPP3R2, PPP3R1)
* PPP3CC group -> NFATC1 group (NFATC1, NFATC2, NFATC4, NFATC3) (dephosphorylation)
* NFATC1 group => IL2
* CANX -> Calcium cation (indirect effect)
* IL2RB/IL2RG -> JAK1
* JAK1 -> STAT5A/STAT5B (phosphorylation)
* STAT5A/STAT5B => IL2
* B2M --- PATR-B group (PATR-B, PATR-C, PATR-E, PATR-G, PATR-F, PATR-A, 471948 [MHC1])
* FDPS/129135519 [FDPS] -> HRAS/KRAS/NRAS (indirect effect)
* CDKN2B -| the complex of CDK4 + CCND1/CCND2/CCND3
* the complex of CDK4 + CCND1/CCND2/CCND3 phosphorylates RB1
* RB1 -+- E2F1/E2F2/E2F3
* MAD2L1 -| CDC20/737111 [CDC20]
* BUB1B -| JUN
* JUN => MMP7
* ANAPC1 group (ANAPC1, ANAPC2, CDC27, ANAPC4, ANAPC5, CDC16, ANAPC7, CDC23, ANAPC10, ANAPC11, CDC26, ANAPC13, ANAPC15, ANAPC16, 107973078 [APC1], 129137158 [APC10], 101059660 [APC15]) -| PTTG1/PTTG2; CCNB2 (ubiquitination)
* PTTG1/PTTG2 -| ESPL1
* ATM/ATR -> CHEK1/CHEK2 (phosphorylation)
* CHEK1/CHEK2 -> TP53 (phosphorylation)
* TP53 => CDKN1A
* CDKN1A -| the complex of CCNA1 group (CCNA1, CCNA2, CCNE2, CCNE1) + CDK2
* the complex of CCNA1 group + CDK2 phosphorylates RB1
* CDKN2A -| the complex of CDK4 + CCND1/CCND2/CCND3
* TNF -> TNFRSF1A
* TNFRSF1A -> MAP3K1; MAP3K3 (indirect effect)
* MAP3K3 -> the complex of IKBKB + IKBKG/100610002 [IKBKG] + CHUK (phosphorylation)
* the complex of IKBKB + IKBKG/100610002 [IKBKG] + CHUK phosphorylates NFKBIA
* NFKBIA -+- NFKB1/RELA
* NFKB1/RELA => IL2; IL2RA; IL15; IL15RA; IL6; CSF2; LTA; BCL2L1; XIAP
* MAP3K1 -> MAP2K4 (phosphorylation)
* MAP2K4 -> MAPK8/MAPK9/MAPK10 (phosphorylation)
* MAPK8/MAPK9/MAPK10 -> JUN (phosphorylation)
* IL1R1/IL1R2 -> MAP3K3 (indirect effect)
* BV7-9 group (BV7-9, BV7-2, BV6-3, 743494 [TRAV]) -> MAP3K3 (indirect effect)
* PIK3R3 group (PIK3R3, PIK3R1, PIK3CA, PIK3CD, PIK3CB) -> Phosphatidylinositol-3,4,5-trisphosphate
* Phosphatidylinositol-3,4,5-trisphosphate -> AKT2/AKT1/AKT3
* AKT2/AKT1/AKT3 -> JUN; the complex of IKBKB + IKBKG/100610002 [IKBKG] + CHUK (indirect effect)
* DLG1 -> PTEN/107976636 [PTEN]
* PTEN/107976636 [PTEN] -| Phosphatidylinositol-3,4,5-trisphosphate
* CD3D/CD3E/CD3G -> MAP3K3 (indirect effect)
* LTBR -> MAP3K14 (indirect effect)
* MAP3K14 -> CHUK (phosphorylation)
* CHUK -> RELB/NFKB2
* RELB/NFKB2 => IL2; IL2RA; IL15; IL15RA; IL6; CSF2; LTA; BCL2L1; XIAP
* CD40 -> MAP3K14 (indirect effect)
* TNFRSF13C -> MAP3K14 (indirect effect)
* IKBKG/100610002 [IKBKG] -> CHUK
* TGFB1/TGFB2/TGFB3 -> TGFBR1/TGFBR2
* TGFBR1/TGFBR2 -> SMAD2/SMAD3 (phosphorylation)
* ADCY1 group (ADCY1, ADCY2, ADCY3, ADCY4, ADCY5, ADCY6, ADCY7, ADCY8, ADCY9) -> 3',5'-Cyclic AMP
* 3',5'-Cyclic AMP -> PRKACB/PRKACG/PRKACA
* PRKACB/PRKACG/PRKACA -> CREB1 group (CREB1, CREB3L1, CREB3L3, CREB3L2, CREB3L4, CREB3, ATF2, ATF4, CREB5, ATF6B) (phosphorylation)
* CREB1 group => CCND1
* NFYB => PATR-DMB group (PATR-DMB, PATR-DQA1, PATR-DQA2, PATR-DOB, PATR-DRA, PATR-DQB1, PATR-DPA1, PATR-DPB1, PATR-DRB5, 104006793 [MHC2], 100616520 [MHC2], PATR-DMA, 100610904 [MHC2])
* the complex of SRF + ELK4 group (ELK4, ELK1, SPI1, ETS1, ETS2) => FOS; EGR1; FOSL1; EGR2
* TCF3 => POLB; LCK; BAX; CDKN2C
* MYC => TERT

Genes
* SLC2A1 (100613619): solute carrier family 2, facilitated glucose transporter member 1 [K07299]
* NRP1 (450397): neuropilin-1 isoform X1 [K06724]
* MYC (464393): myc proto-oncogene protein [K04377]
* TRRAP (463564): transformation/transcription domain-associated protein isoform X1 [K08874]
* KAT5 (451329): histone acetyltransferase KAT5 isoform X3 [K11304; EC 2.3.1.48]
* CCND2 (747123): G1/S-specific cyclin-D2 [K10151]
* ITGAL (454045): integrin alpha-L [K05718]
* ITGB2 (458607): integrin beta-2 precursor [K06464]
* ICAM1 (450196): intercellular adhesion molecule 1 precursor [K06490]
* HRAS (466302): GTPase HRas isoform X1 [K02833]
* KRAS (473387): GTPase KRas isoform X1 [K07827]
* NRAS (742713): GTPase NRas [K07828]
* MAP2K1 (450188): dual specificity mitogen-activated protein kinase kinase 1 [K04368; EC 2.7.12.2]
* 100611792: dual specificity mitogen-activated protein kinase kinase 2-like [K04369; EC 2.7.12.2]
* MAP2K2 (456390): dual specificity mitogen-activated protein kinase kinase 2 isoform X1 [K04369; EC 2.7.12.2]
* MAPK3 (454037): mitogen-activated protein kinase 3 isoform X1 [K04371; EC 2.7.11.24]
* MAPK1 (458680): mitogen-activated protein kinase 1 [K04371; EC 2.7.11.24]
* CD4 (450124): T-cell surface glycoprotein CD4 precursor [K06454]
* TLN2 (453494): talin-2 isoform X1 [K06271]
* TLN1 (465082): talin-1 isoform X1 [K06271]
* RANBP3 (739886): ran-binding protein 3 [K15304]
* RAN (452414): GTP-binding nuclear protein Ran isoform X1 [K07936]
* XPO1 (459534): exportin-1 isoform X1 [K14290]
* CALR (455756): calreticulin [K08057]
* CANX (462330): calnexin isoform X2 [K08054]
* PPP3CC (742406): serine/threonine-protein phosphatase 2B catalytic subunit gamma isoform isoform X1 [K04348; EC 3.1.3.16]
* PPP3CA (461403): serine/threonine-protein phosphatase 2B catalytic subunit alpha isoform isoform X1 [K04348; EC 3.1.3.16]
* PPP3CB (450898): serine/threonine-protein phosphatase 2B catalytic subunit beta isoform isoform X4 [K04348; EC 3.1.3.16]
* PPP3R2 (736325): calcineurin subunit B type 2 [K06268]
* PPP3R1 (100613118): calcineurin subunit B type 1 isoform X2 [K06268]
* NFATC1 (455485): nuclear factor of activated T-cells, cytoplasmic 1 isoform X2 [K04446]
* NFATC2 (469972): nuclear factor of activated T-cells, cytoplasmic 2 isoform X2 [K04446, K17332]
* NFATC3 (454184): nuclear factor of activated T-cells, cytoplasmic 3 isoform X6 [K17333]
* NFATC4 (452821): nuclear factor of activated T-cells, cytoplasmic 4 isoform X3 [K04446, K17334]
* IL2RB (470203): interleukin-2 receptor subunit beta precursor [K05069]
* IL2RG (101059843): cytokine receptor common subunit gamma isoform X1 [K05070]
* JAK1 (743373): tyrosine-protein kinase JAK1 isoform X1 [K11217; EC 2.7.10.2]
* STAT5A (454681): signal transducer and activator of transcription 5A isoform X1 [K11223]
* STAT5B (454679): signal transducer and activator of transcription 5B isoform X1 [K11224]
* IL2 (461472): interleukin-2 [K05429]
* PATR-B (450202): CHLA class I histocompatibility antigen, B-2 alpha chain isoform X1 [K06751]
* PATR-C (471962): patr class I histocompatibility antigen, C alpha chain isoform X4 [K06751]
* PATR-E (462540): patr class I histocompatibility antigen, alpha chain E precursor [K06751]
* PATR-G (494187): class I histocompatibility antigen, alpha chain G precursor [K06751]
* PATR-F (100169977): patr class I histocompatibility antigen, CH28 alpha chain precursor [K06751]
* PATR-A (750725): patr class I histocompatibility antigen, A-126 alpha chain precursor [K06751]
* 471948: LOW QUALITY PROTEIN: HLA class I histocompatibility antigen, A alpha chain [K06751]
* B2M (450170): beta-2-microglobulin precursor [K08055]
* FDPS (457366): farnesyl pyrophosphate synthase isoform X1 [K00787; EC 2.5.1.1, 2.5.1.10]
* 129135519: farnesyl pyrophosphate synthase-like [K00787; EC 2.5.1.1, 2.5.1.10]
* VDAC1 (745717): voltage-dependent anion-selective channel protein 1 isoform X2 [K05862]
* 742793: voltage-dependent anion channel protein 1 [K05862]
* SLC25A4 (461632): ADP/ATP translocase 1 [K05863]
* SLC25A31 (742937): ADP/ATP translocase 4 [K05863]
* SLC25A5 (736938): ADP/ATP translocase 2 [K05863]
* SLC25A6 (107972834): ADP/ATP translocase 3 [K05863]
* 101057286: ADP/ATP translocase 3-like [K05863]
* VDAC2 (738876): voltage-dependent anion-selective channel protein 2 isoform X1 [K15040]
* VDAC3 (737891): voltage-dependent anion-selective channel protein 3 isoform X2 [K15041]
* TSPO (458887): translocator protein [K05770]
* VAC14 (454220): protein VAC14 homolog isoform X2 [K15305]
* RANBP1 (458661): ran-specific GTPase-activating protein isoform X1 [K15306]
* 100608612: ran-specific GTPase-activating protein-like [K15306]
* 473539: ran-specific GTPase-activating protein-like [K15306]
* MAD2L1 (461661): mitotic spindle assembly checkpoint protein MAD2A [K02537]
* BUB1B (453324): mitotic checkpoint serine/threonine-protein kinase BUB1 beta isoform X1 [K06637; EC 2.7.11.1]
* BUB3 (450800): mitotic checkpoint protein BUB3 isoform X1 [K02180]
* ANAPC1 (459381): anaphase-promoting complex subunit 1 isoform X3 [K03348]
* 107973078: anaphase-promoting complex subunit 1-like [K03348]
* ANAPC2 (465174): anaphase-promoting complex subunit 2 isoform X1 [K03349]
* CDC27 (454815): cell division cycle protein 27 homolog isoform X10 [K03350]
* ANAPC4 (461149): anaphase-promoting complex subunit 4 isoform X2 [K03351]
* ANAPC5 (452321): anaphase-promoting complex subunit 5 isoform X3 [K03352]
* CDC16 (452688): cell division cycle protein 16 homolog isoform X1 [K03353]
* ANAPC7 (467128): anaphase-promoting complex subunit 7 isoform X2 [K03354]
* CDC23 (462092): cell division cycle protein 23 homolog [K03355]
* ANAPC10 (739629): anaphase-promoting complex subunit 10 isoform X1 [K03357]
* 129137158: anaphase-promoting complex subunit 10-like [K03357]
* ANAPC11 (454972): anaphase-promoting complex subunit 11 isoform X2 [K03358]
* CDC26 (473026): anaphase-promoting complex subunit CDC26 [K03359]
* ANAPC13 (460984): anaphase-promoting complex subunit 13 [K12456]
* ANAPC15 (101058140): anaphase-promoting complex subunit 15 isoform X2 [K25228]
* 101059660: anaphase-promoting complex subunit 15-like [K25228]
* ANAPC16 (736866): anaphase-promoting complex subunit 16 [K25229]
* CDC20 (456819): cell division cycle protein 20 homolog [K03363]
* 737111: cell division cycle protein 20 homolog [K03363]
* PTTG1 (462238): securin [K06635]
* PTTG2 (736475): securin-2 [K06635]
* ESPL1 (451937): separin isoform X1 [K02365; EC 3.4.22.49]
* CCNB2 (453478): G2/mitotic-specific cyclin-B2 [K21770]
* CDKN2B (473204): cyclin-dependent kinase 4 inhibitor B [K04685]
* CDKN2A (465021): cyclin-dependent kinase inhibitor 2A [K06621]
* CDK4 (452025): cyclin-dependent kinase 4 [K02089; EC 2.7.11.22]
* CCND1 (747442): G1/S-specific cyclin-D1 [K04503]
* CCND3 (462689): G1/S-specific cyclin-D3 isoform X1 [K10152]
* CDKN1A (104001067): cyclin-dependent kinase inhibitor 1 isoform X2 [K06625]
* CCNA1 (467260): cyclin-A1 isoform X1 [K06627]
* CCNA2 (461467): cyclin-A2 [K06627]
* CCNE2 (464292): G1/S-specific cyclin-E2 [K06626]
* CCNE1 (455914): G1/S-specific cyclin-E1 isoform X2 [K06626]
* CDK2 (467032): cyclin-dependent kinase 2 isoform X1 [K02206; EC 2.7.11.22]
* RB1 (452715): retinoblastoma-associated protein isoform X2 [K06618]
* E2F1 (107969994): transcription factor E2F1 [K17454]
* E2F2 (469153): transcription factor E2F2 isoform X2 [K09389]
* E2F3 (471865): transcription factor E2F3 isoform X1 [K06620]
* ATM (451530): serine-protein kinase ATM isoform X1 [K04728; EC 2.7.11.1]
* ATR (460745): serine/threonine-protein kinase ATR isoform X1 [K06640; EC 2.7.11.1]
* CHEK1 (739836): serine/threonine-protein kinase Chk1 isoform X1 [K02216; EC 2.7.11.1]
* CHEK2 (458733): serine/threonine-protein kinase Chk2 isoform X1 [K06641; EC 2.7.11.1]
* TP53 (455214): cellular tumor antigen p53 isoform X2 [K04451]
* PIK3R3 (456565): phosphatidylinositol 3-kinase regulatory subunit gamma isoform X2 [K02649]
* PIK3R1 (461836): phosphatidylinositol 3-kinase regulatory subunit alpha isoform X2 [K02649]
* PIK3CA (460858): phosphatidylinositol 4,5-bisphosphate 3-kinase catalytic subunit alpha isoform [K00922; EC 2.7.1.153]
* PIK3CD (457922): phosphatidylinositol 4,5-bisphosphate 3-kinase catalytic subunit delta isoform isoform X1 [K00922; EC 2.7.1.153]
* PIK3CB (471079): phosphatidylinositol 4,5-bisphosphate 3-kinase catalytic subunit beta isoform isoform X1 [K00922; EC 2.7.1.153]
* AKT2 (456035): RAC-beta serine/threonine-protein kinase isoform X4 [K04456; EC 2.7.11.1]
* AKT1 (740898): RAC-alpha serine/threonine-protein kinase isoform X1 [K04456; EC 2.7.11.1]
* AKT3 (100609583): RAC-gamma serine/threonine-protein kinase [K04456; EC 2.7.11.1]
* DLG1 (460968): disks large homolog 1 isoform X25 [K12076]
* PTEN (466142): phosphatidylinositol 3,4,5-trisphosphate 3-phosphatase and dual-specificity protein phosphatase PTEN isoform X1 [K01110; EC 3.1.3.16, 3.1.3.48, 3.1.3.67]
* 107976636: LOW QUALITY PROTEIN: phosphatidylinositol 3,4,5-trisphosphate 3-phosphatase and dual-specificity protein phosphatase PTEN-like [K01110; EC 3.1.3.16, 3.1.3.48, 3.1.3.67]
* TNF (494186): tumor necrosis factor [K03156]
* TNFRSF1A (466934): tumor necrosis factor receptor superfamily member 1A [K03158]
* MAP3K1 (471543): mitogen-activated protein kinase kinase kinase 1 [K04416; EC 2.7.11.25]
* MAP2K4 (455065): dual specificity mitogen-activated protein kinase kinase 4 isoform X1 [K04430; EC 2.7.12.2]
* MAPK8 (450445): mitogen-activated protein kinase 8 isoform X1 [K04440; EC 2.7.11.24]
* MAPK9 (462336): mitogen-activated protein kinase 9 isoform X1 [K04440; EC 2.7.11.24]
* MAPK10 (461358): mitogen-activated protein kinase 10 isoform X3 [K04440; EC 2.7.11.24]
* JUN (456893): transcription factor AP-1 [K04448]
* MMP7 (451509): matrilysin [K01397; EC 3.4.24.23]
* IL1R1 (459460): interleukin-1 receptor type 1 isoform X1 [K04386]
* IL1R2 (470455): interleukin-1 receptor type 2 isoform X5 [K04387]
* 743494: T-cell receptor alpha chain V region RL-5 [K10784]
* BV7-9 (100615597): T-cell receptor beta chain V region CTL-L17 [K10785]
* BV7-2 (743326): T-cell receptor beta chain V region CTL-L17 [K10785]
* BV6-3 (472543): T-cell receptor beta chain V region CTL-L17 [K10785]
* CD3D (451584): T-cell surface glycoprotein CD3 delta chain isoform X2 [K06450]
* CD3E (742330): T-cell surface glycoprotein CD3 epsilon chain isoform X1 [K06451]
* CD3G (451585): T-cell surface glycoprotein CD3 gamma chain [K06452]
* MAP3K3 (468286): mitogen-activated protein kinase kinase kinase 3 isoform X1 [K04421; EC 2.7.11.25]
* CHUK (450673): inhibitor of nuclear factor kappa-B kinase subunit alpha [K04467; EC 2.7.11.10]
* IKBKB (472749): inhibitor of nuclear factor kappa-B kinase subunit beta isoform X1 [K07209; EC 2.7.11.10]
* 100610002: NF-kappa-B essential modulator [K07210]
* IKBKG (100609537): LOW QUALITY PROTEIN: NF-kappa-B essential modulator [K07210]
* NFKBIA (467426): NF-kappa-B inhibitor alpha [K04734]
* NFKB1 (461406): nuclear factor NF-kappa-B p105 subunit isoform X3 [K02580]
* RELA (466665): transcription factor p65 [K04735]
* GPS2 (455229): G protein pathway suppressor 2 [K15307]
* LTBR (451778): tumor necrosis factor receptor superfamily member 3 precursor [K03159]
* CD40 (100615583): tumor necrosis factor receptor superfamily member 5 isoform X1 [K03160]
* TNFRSF13C (104003794): tumor necrosis factor receptor superfamily member 13C [K05151]
* MAP3K14 (454750): mitogen-activated protein kinase kinase kinase 14 isoform X1 [K04466; EC 2.7.11.25]
* RELB (456119): transcription factor RelB isoform X1 [K09253]
* NFKB2 (450697): nuclear factor NF-kappa-B p100 subunit isoform X1 [K04469]
* ZFP36 (736203): mRNA decay activator protein ZFP36 [K15308]
* IL2RA (450884): interleukin-2 receptor subunit alpha precursor [K05068]
* IL15 (737808): interleukin-15 isoform X3 [K05433]
* IL15RA (738192): interleukin-15 receptor subunit alpha isoform X7 [K05074]
* IL6 (463288): interleukin-6 isoform X1 [K05405]
* CSF2 (471627): granulocyte-macrophage colony-stimulating factor [K05427]
* LTA (494185): lymphotoxin-alpha precursor [K05468]
* BCL2L1 (458156): bcl-2-like protein 1 isoform X1 [K04570]
* XIAP (473765): E3 ubiquitin-protein ligase XIAP [K04725; EC 2.3.2.27]
* TGFB1 (456060): transforming growth factor beta-1 isoform X2 [K13375]
* TGFB2 (457742): transforming growth factor beta-2 isoform X1 [K13376]
* TGFB3 (453054): transforming growth factor beta-3 isoform X1 [K13377]
* TGFBR1 (472992): TGF-beta receptor type-1 isoform X2 [K04674; EC 2.7.11.30]
* TGFBR2 (460243): TGF-beta receptor type-2 isoform X2 [K04388; EC 2.7.11.30]
* SMAD2 (455407): mothers against decapentaplegic homolog 2 isoform X1 [K04500]
* SMAD3 (748161): mothers against decapentaplegic homolog 3 isoform X1 [K23605]
* SMAD4 (468537): mothers against decapentaplegic homolog 4 isoform X1 [K04501]
* ADCY1 (463392): adenylate cyclase type 1 [K08041; EC 4.6.1.1]
* ADCY2 (100608010): adenylate cyclase type 2 isoform X1 [K08042; EC 4.6.1.1]
* ADCY3 (459070): adenylate cyclase type 3 isoform X1 [K08043; EC 4.6.1.1]
* ADCY4 (452819): adenylate cyclase type 4 isoform X1 [K08044; EC 4.6.1.1]
* ADCY5 (470905): adenylate cyclase type 5 isoform X1 [K08045; EC 4.6.1.1]
* ADCY6 (451866): adenylate cyclase type 6 [K08046; EC 4.6.1.1]
* ADCY7 (473278): adenylate cyclase type 7 isoform X1 [K08047; EC 4.6.1.1]
* ADCY8 (464400): adenylate cyclase type 8 isoform X1 [K08048; EC 4.6.1.1]
* ADCY9 (453869): adenylate cyclase type 9 isoform X1 [K08049; EC 4.6.1.1]
* PRKACB (469367): cAMP-dependent protein kinase catalytic subunit beta isoform X11 [K04345; EC 2.7.11.11]
* PRKACG (472944): cAMP-dependent protein kinase catalytic subunit gamma [K04345; EC 2.7.11.11]
* PRKACA (107966260): cAMP-dependent protein kinase catalytic subunit alpha isoform X1 [K04345; EC 2.7.11.11]
* NFYB (452191): nuclear transcription factor Y subunit beta isoform X1 [K08065]
* PATR-DMB (449592): major histocompatibility complex, class II, DM beta precursor [K06752]
* PATR-DQA1 (471974): HLA class II histocompatibility antigen, DQ alpha 1 chain isoform X2 [K06752]
* PATR-DQA2 (471976): HLA class II histocompatibility antigen, DQ alpha 2 chain [K06752]
* PATR-DOB (471977): patr class II histocompatibility antigen, DO beta chain precursor [K06752]
* PATR-DRA (462591): major histocompatibility complex, class II, DR alpha precursor [K06752]
* PATR-DQB1 (462594): major histocompatibility complex, class II, DQ beta 1 precursor [K06752]
* PATR-DPA1 (462598): HLA class II histocompatibility antigen, DP alpha 1 chain isoform X1 [K06752]
* PATR-DPB1 (462599): HLA class II histocompatibility antigen, DP beta 1 chain isoform X1 [K06752]
* PATR-DRB5 (462592): major histocompatibility complex, class II, DR beta 5 precursor [K06752]
* 104006793: HLA class II histocompatibility antigen, DR beta 3 chain precursor [K06752]
* 100616520: HLA class II histocompatibility antigen, DQ beta 1 chain isoform X5 [K06752]
* PATR-DMA (100608816): HLA class II histocompatibility antigen, DM alpha chain isoform X1 [K06752]
* 100610904: HLA class II histocompatibility antigen, DP beta 1 chain-like isoform X3 [K06752]
* SRF (462709): serum response factor isoform X1 [K04378]
* ELK4 (742304): ETS domain-containing protein Elk-4 [K04376]
* ELK1 (473591): ETS domain-containing protein Elk-1 [K04375]
* SPI1 (451169): transcription factor PU.1 isoform X1 [K09438]
* ETS1 (451695): protein C-ets-1 isoform X1 [K02678]
* ETS2 (473996): protein C-ets-2 isoform X1 [K21932]
* TBPL2 (452923): TATA box-binding protein-like protein 2 [K03120]
* TBP (738472): TATA-box-binding protein [K03120]
* TBPL1 (463010): TATA box-binding protein-like 1 [K03120]
* FOS (453047): proto-oncogene c-Fos [K04379]
* EGR1 (462097): early growth response protein 1 [K09203]
* FOSL1 (745919): fos-related antigen 1 isoform X1 [K04502]
* EGR2 (745846): E3 SUMO-protein ligase EGR2 isoform X1 [K12496]
* CREB1 (459901): cyclic AMP-responsive element-binding protein 1 isoform X1 [K05870]
* CREB3L1 (451704): cyclic AMP-responsive element-binding protein 3-like protein 1 [K09048]
* CREB3L3 (468672): cyclic AMP-responsive element-binding protein 3-like protein 3 isoform X3 [K09048]
* CREB3L2 (738928): cyclic AMP-responsive element-binding protein 3-like protein 2 isoform X1 [K09048]
* CREB3L4 (457341): cyclic AMP-responsive element-binding protein 3-like protein 4 isoform X1 [K09048]
* CREB3 (465081): cyclic AMP-responsive element-binding protein 3 [K09048]
* ATF2 (101059354): cyclic AMP-dependent transcription factor ATF-2 [K04450]
* ATF4 (744513): cyclic AMP-dependent transcription factor ATF-4 [K04374]
* CREB5 (463318): cyclic AMP-responsive element-binding protein 5 isoform X4 [K09047]
* ATF6B (107975108): cyclic AMP-dependent transcription factor ATF-6 beta isoform X1 [K09049]
* CRTC1 (735806): CREB-regulated transcription coactivator 1 isoform X1 [K15309]
* CRTC2 (738694): CREB-regulated transcription coactivator 2 isoform X1 [K16333]
* CRTC3 (453648): CREB-regulated transcription coactivator 3 isoform X2 [K16334]
* CREBBP (467891): CREB-binding protein isoform X4 [K04498; EC 2.3.1.48]
* EP300 (458862): histone acetyltransferase p300 [K04498; EC 2.3.1.48]
* KAT2B (460219): histone acetyltransferase KAT2B isoform X1 [K06062; EC 2.3.1.48]
* KAT2A (454677): histone acetyltransferase KAT2A isoform X1 [K06062; EC 2.3.1.48]
* TCF3 (468650): transcription factor E2-alpha isoform X1 [K09063]
* POLB (737210): DNA polymerase beta isoform X4 [K02330; EC 2.7.7.7, 4.2.99.-]
* LCK (456715): tyrosine-protein kinase Lck isoform X1 [K05856; EC 2.7.10.2]
* BAX (747093): apoptosis regulator BAX isoform X1 [K02159]
* CDKN2C (469319): cyclin-dependent kinase 4 inhibitor C [K06622]
* TERT (101058547): telomerase reverse transcriptase [K11126; EC 2.7.7.49]
* MSX1 (461092): homeobox protein MSX-1 [K09341]
* MSX2 (744194): homeobox protein MSX-2 [K09341]
* 748658: LOW QUALITY PROTEIN: homeobox protein MSX-2-like [K09341]

Compounds on the reference map, across all species
Hydrogen peroxide; Calcium cation; Potassium cation; 3',5'-Cyclic AMP; Phosphatidylinositol-3,4,5-trisphosphate

The pathway described above: Human T-cell leukemia virus 1 infection - Pan troglodytes (chimpanzee)
KEGG pathway ptr05166
Class: Human Diseases > Infectious disease: viral

Human T-cell leukemia virus type 1 (HTLV-1) is a pathogenic retrovirus that is associated with adult T-cell leukemia/lymphoma (ATL). It is also strongly implicated in non-neoplastic chronic inflammatory diseases such as HTLV-1-associated myelopathy/tropical spastic paraparesis (HAM/TSP). Expression of Tax, a viral regulatory protein is critical to the pathogenesis. Tax is a transcriptional co-factor that interfere several signaling pathways related to anti-apoptosis or cell proliferation. The modulation of the signaling by Tax involve its binding to transcription factors like CREB/ATF, NF-kappa B, and SRF.

Related pathways
* Nucleocytoplasmic transport; MAPK signaling pathway; NF-kappa B signaling pathway; Cell cycle; p53 signaling pathway; PI3K-Akt signaling pathway; Apoptosis; TGF-beta signaling pathway; Antigen processing and presentation; T cell receptor signaling pathway; TNF signaling pathway

References
* Matsuoka M and Jeang KT. Human T-cell leukaemia virus type 1 (HTLV-1) infectivity and cellular transformation. Nat Rev Cancer 7:270-80 (2007) doi:10.1038/nrc2111
* Grassmann R et al. Molecular mechanisms of cellular transformation by HTLV-1 Tax. Oncogene 24:5976-85 (2005) doi:10.1038/sj.onc.1208978
* Boxus M et al. The HTLV-1 Tax interactome. Retrovirology 5:76 (2008) doi:10.1186/1742-4690-5-76
* Jones KS et al. Molecular aspects of HTLV-1 entry: functional domains of the HTLV-1 surface subunit (SU) and their relationships to the entry receptors. Viruses 3:794-810 (2011) doi:10.3390/v3060794
* Ghez D et al. Current concepts regarding the HTLV-1 receptor complex. Retrovirology 7:99 (2010) doi:10.1186/1742-4690-7-99
* Sinet F. Complex splicing in the human T-cell leukemia virus (HTLV) family of retroviruses: a number of proteins play a key role in the establishment and maintenance of viral infection. BioSciences Master Reviews, July 2013
* Sattentau Q. Avoiding the void: cell-to-cell spread of human viruses. Nat Rev Microbiol 6:815-26 (2008) doi:10.1038/nrmicro1972
* Vicente-Manzanares M and Sanchez-Madrid F. Role of the cytoskeleton during leukocyte responses. Nat Rev Immunol 4:110-22 (2004) doi:10.1038/nri1268
* Dutartre H et al. Cell-Free versus Cell-to-Cell Infection by Human Immunodeficiency Virus Type 1 and Human T-Lymphotropic Virus Type 1: Exploring the Link among Viral Source, Viral Trafficking, and Viral Replication. J Virol 90:7607-17 (2016) doi:10.1128/JVI.00407-16
* Awasthi S et al. A human T-cell lymphotropic virus type 1 enhancer of Myc transforming potential stabilizes Myc-TIP60 transcriptional interactions. Mol Cell Biol 25:6178-98 (2005) doi:10.1128/MCB.25.14.6178-6198.2005
* Edwards D et al. Orf-I and orf-II-encoded proteins in HTLV-1 infection and persistence. Viruses 3:861-85 (2011) doi:10.3390/v3060861
* Nakano K and Watanabe T. HTLV-1 Rex Tunes the Cellular Environment Favorable for Viral Replication. Viruses 8:58 (2016) doi:10.3390/v8030058
* Shida H. Role of Nucleocytoplasmic RNA Transport during the Life Cycle of Retroviruses. Front Microbiol 3:179 (2012) doi:10.3389/fmicb.2012.00179
* Bai XT and Nicot C. Overview on HTLV-1 p12, p8, p30, p13: accomplices in persistent infection and viral pathogenesis. Front Microbiol 3:400 (2012) doi:10.3389/fmicb.2012.00400
* Taylor JM and Nicot C. HTLV-1 and apoptosis: role in cellular transformation and recent advances in therapeutic approaches. Apoptosis 13:733-47 (2008) doi:10.1007/s10495-008-0208-7
* D'Agostino DM et al. The human T-cell leukemia virus type 1 p13II protein: effects on mitochondrial function and cell growth. Cell Death Differ 12 Suppl 1:905-15 (2005) doi:10.1038/sj.cdd.4401576
* Silic-Benussi M et al. HTLV-1 p13, a small protein with a busy agenda. Mol Aspects Med 31:350-8 (2010) doi:10.1016/j.mam.2010.03.001
* Fuentes-Gonzalez AM et al. The modulation of apoptosis by oncogenic viruses. Virol J 10:182 (2013) doi:10.1186/1743-422X-10-182
* Qu Z and Xiao G. Human T-cell lymphotropic virus: a model of NF-kappaB-associated tumorigenesis. Viruses 3:714-49 (2011) doi:10.3390/v3060714
* Saggioro D. Anti-apoptotic effect of Tax: an NF-kappaB path or a CREB way? Viruses 3:1001-14 (2011) doi:10.3390/v3071001
* Harhaj EW and Harhaj NS. Mechanisms of persistent NF-kappaB activation by HTLV-I tax. IUBMB Life 57:83-91 (2005) doi:10.1080/15216540500078715
* Sun SC and Yamaoka S. Activation of NF-kappaB by HTLV-I and implications for cell transformation. Oncogene 24:5952-64 (2005) doi:10.1038/sj.onc.1208969
* Geleziunas R et al. Human T-cell leukemia virus type 1 Tax induction of NF-kappaB involves activation of the IkappaB kinase alpha (IKKalpha) and IKKbeta cellular kinases. Mol Cell Biol 18:5157-65 (1998) PMID:9710600
* Nakachi S et al. Human T-cell leukemia virus type 1 tax transactivates the matrix metalloproteinase 7 gene via JunD/AP-1 signaling. Biochim Biophys Acta 1813:731-41 (2011) doi:10.1016/j.bbamcr.2011.02.002
* James CD and Roberts S. Viral Interactions with PDZ Domain-Containing Proteins-An Oncogenic Trait? Pathogens 5:E8 (2016) doi:10.3390/pathogens5010008
* Cherian MA et al. Akt Pathway Activation by Human T-cell Leukemia Virus Type 1 Tax Oncoprotein. J Biol Chem 290:26270-81 (2015) doi:10.1074/jbc.M115.684746
* Mori N et al. Human T-cell leukemia virus type I oncoprotein Tax represses Smad-dependent transforming growth factor beta signaling through interaction with CREB-binding protein/p300. Blood 97:2137-44 (2001) doi:10.1182/blood.v97.7.2137
* Azran I et al. Role of Tax protein in human T-cell leukemia virus type-I leukemogenicity. Retrovirology 1:20 (2004) doi:10.1186/1742-4690-1-20
* Yoshida M. Multiple viral strategies of HTLV-1 for dysregulation of cell growth control. Annu Rev Immunol 19:475-96 (2001) doi:10.1146/annurev.immunol.19.1.475
* Gabet AS et al. Inactivation of hTERT transcription by Tax. Oncogene 22:3734-41 (2003) doi:10.1038/sj.onc.1206468
